Organism: Pontibacter ramchanderi. Proteins placed by automatic annotation (unreviewed entries).

Sub-pathway: malonyl-CoA from acetyl-CoA
Step 1 of 1: biotin carboxylase (EC 6.3.4.14). Genes: BD749_0796 (A0A2N3V2K1)
  N(6)-biotinyl-L-lysyl-[protein] + hydrogencarbonate + ATP = N(6)-carboxybiotinyl-L-lysyl-[protein] + ADP + phosphate + H(+) [RHEA:13501]
Step 1 of 1: acetyl-CoA carboxytransferase (EC 2.1.3.15). Genes: accD (BD749_3454, A0A2N3UA43), accA (BD749_0306, A0A2N3V160)
  N(6)-carboxybiotinyl-L-lysyl-[protein] + acetyl-CoA = N(6)-biotinyl-L-lysyl-[protein] + malonyl-CoA [RHEA:54728]

Not placed at a step:
Other members. Genes: BD749_0603 (A0A2N3V213)

Pathway: malonyl-CoA biosynthesis (lipid metabolism) in Pontibacter ramchanderi.
